Organism: Beta vulgaris
Source: MapMan bin assignment (PLAZA 5.0)

Genes assigned to this bin (1):
- EL10Ac5g10560

MapMan bin: Protein modification > targeting peptide maturation > endomembrane system > site-2 protease (S2P)
Identifier: 18.11.1.3
Parent bin: Protein modification > targeting peptide maturation > endomembrane system
